Organism: Oryza brachyantha
Source: MapMan bin assignment (PLAZA 5.0)

Cytoplasm-localized complex (12):
- OB02G18340
- OB01G37630
- OB03G23890
- LOC102721740 (abscisic acid receptor PYL9)
- OB05G16630
- LOC102713368 (protein phosphatase 2C 50)
- LOC102713160 (abscisic acid receptor PYL3)
- OB02G19760
- OB06G24710
- LOC102713703 (probable protein phosphatase 2C 6)
- OB10G26470
- LOC102699866 (protein phosphatase 2C 53)

Recruitment factor (3):
LOC102715450 OB07G10590 OB07G21290

Regulatory phosphatase positive regulator (1):
LOC102719655

Plasma membrane-localized (1):
LOC102709073

MapMan bin: Phytohormone action > abscisic acid > perception and signalling > receptor activities
Identifier: 11.1.2.1
Parent bin: Phytohormone action > abscisic acid > perception and signalling
Child terms with annotated genes: Phytohormone action > abscisic acid > perception and signalling > receptor activities > cytoplasm-localized receptor complex (12); Phytohormone action > abscisic acid > perception and signalling > receptor activities > recruitment factor (CAR) (3); Phytohormone action > abscisic acid > perception and signalling > receptor activities > regulatory phosphatase positive regulator (EAR1) (1); Phytohormone action > abscisic acid > perception and signalling > receptor activities > plasma membrane-localized receptor (GTG) (1)
